Organism: Mus musculus (translated from human by orthology)

Regulation collected from pathway and interaction resources:
Signalling regulators without a cited paper, each activates [this gene product]: Pde6d [Wang]
Binding partners, no direction known: Gnat1 [Cui2007, Wang]; Gnb1 [Lit-BM-17, Wang; PMID 19168127, 8636150]

Target: Gngt2
Identifier: Q61017
Protein name: Guanine nucleotide-binding protein G(I)/G(S)/G(O) subunit gamma-T2